L-histidine biosynthesis

Organism: Ananas comosus
Source: PineappleCyc enzyme list, placed on PMN pathways by enzyme name (computationally predicted pathway/genome database)

Steps:
1. ATP + 5-phospho-α-D-ribose 1-diphosphate <=> 1-(5-phospho-β-D-ribosyl)-ATP + diphosphate (EC 2.4.2.17; ATPPHOSPHORIBOSYLTRANS-RXN)
   enzyme: ATP phosphoribosyltransferase, encoded by Aco011834
2. 1-(5-phospho-β-D-ribosyl)-ATP + H2O => 1-(5-phospho-β-D-ribosyl)-AMP + diphosphate + H+ (EC 3.6.1.31; HISTPRATPHYD-RXN)
   enzyme: phosphoribosyl-ATP pyrophosphatase, encoded by Aco014563
3. 1-(5-phospho-β-D-ribosyl)-AMP + H2O => 1-(5-phospho-β-D-ribosyl)-5-[(5-phosphoribosylamino)methylideneamino]imidazole-4-carboxamide (EC 3.5.4.19; HISTCYCLOHYD-RXN)
   enzyme: phosphoribosyl-AMP cyclohydrolase, encoded by Aco014563
4. 1-(5-phospho-β-D-ribosyl)-5-[(5-phosphoribosylamino)methylideneamino]imidazole-4-carboxamide => phosphoribulosylformimino-AICAR-phosphate (EC 5.3.1.16; PRIBFAICARPISOM-RXN)
   enzyme: 1-(5-phosphoribosyl)-5-[(5-phosphoribosylamino)methylideneamino]imidazole-4-carboxamide isomerase, encoded by Aco012143, Aco028558, Aco022008, Aco024028
5. phosphoribulosylformimino-AICAR-phosphate + L-glutamine => H+ + L-glutamate + D-erythro-1-(imidazol-4-yl)-glycerol 3-phosphate + 5-amino-1-(5-phospho-D-ribosyl)imidazole-4-carboxamide (EC 4.3.2.10; GLUTAMIDOTRANS-RXN)
   enzyme: imidazole glycerol phosphate synthase, encoded by Aco014588
6. D-erythro-1-(imidazol-4-yl)-glycerol 3-phosphate => 3-(imidazol-4-yl)-2-oxopropyl phosphate + H2O (EC 4.2.1.19; IMIDPHOSDEHYD-RXN)
   enzyme: imidazoleglycerol-phosphate dehydratase, encoded by Aco014801
7. 3-(imidazol-4-yl)-2-oxopropyl phosphate + L-glutamate <=> L-histidinol phosphate + 2-oxoglutarate (EC 2.6.1.9; HISTAMINOTRANS-RXN)
   enzyme: histidinol-phosphate aminotransferase, encoded by Aco016417
8. L-histidinol phosphate + H2O => histidinol + phosphate (EC 3.1.3.15; HISTIDPHOS-RXN; location: periplasm (sensu Gram-negative Bacteria), cytosol)
   enzyme: histidinol-phosphatase, encoded by Aco020561, Aco018757
9. histidinol + NAD+ <=> H+ + histidinal + NADH (EC 1.1.1.23; HISTOLDEHYD-RXN)
   enzyme: histidinol dehydrogenase, encoded by Aco008695
10. histidinal + NAD+ + H2O => 2 H+ + L-histidine + NADH (EC 1.1.1.23; HISTALDEHYD-RXN)
   enzyme: histidinal dehydrogenase, encoded by Aco008695

Genes (12): Aco011834, Aco014563, Aco012143, Aco028558, Aco022008, Aco024028, Aco014588, Aco014801, Aco016417, Aco020561, Aco018757, Aco008695

Identifier: HISTSYN-PWY
Pathway class: L-histidine Biosynthesis
Linked pathways: 5-amino-1-(5-phospho-D-ribosyl)imidazole-4-carboxamide -> Inosine-5'-phosphate Biosynthesis; 5-phospho-α-D-ribose 1-diphosphate -> PRPP biosynthesis
Evidence in the reference record: experimental

Summary (from the reference record of this pathway):
The pathway in plants is essentially the same as that operating in microorganisms. However, there are a few noteworthy differences between the plant enzymes and the microbial enzymes: 1) the second and third steps are catalyzed by a single bifunctional enzyme in plants. 2) the fifth step, conversion of phosphoribulosylformimino-AICAR-phosphate (BBM III) to D-erythro-1-(imidazol-4-yl)-glycerol 3-phosphate (IGP) and 5-amino-1-(5-phospho-D-ribosyl)imidazole-4-carboxamide (AICAR), requires two catalytic functions, including the transfer of an amide from L-glutamine, and a cyclization reaction. In prokaryotes, these two catalytic activities are encoded by two genes whose proteins form a complex. In yeast and plants, this conversion is catalyzed by a bifunctional enzyme. 3) like the yeast enzyme but unlike the E. coli enzyme, the plant imidazoleglycerol-phosphate dehydratase is a monofunctional enzyme lacking the histidinol phosphatase activity. In all organisms operating the pathway, the enzyme catalyzing the first step is feedback-inhibited by L-histidine. In plants, the entire pathway is located inside the chloroplast. Plant histidine biosynthesis has been recently reviewed in [PMID 16547652]. The overall level of histidine present in Arabidopsis plants seems to be controlled by the activity of the first enzyme in the pathway because overexpression of either AT1G58080 or AT1G09795 increases the total free histidine content measured in the rosette leaves of Arabidopsis plants. Meanwhile, overexpression of seven downstream genes in the pathway fails to increase the histidine levels [PMID 19486323].
